Exopolysaccharide biosynthesis - Bacillus thuringiensis serovar konkukian 97-27
KEGG pathway btk00543
Organism: Bacillus thuringiensis serovar konkukian 97-27 (Prokaryotes > Bacteria > Bacilli > Bacillus)
Projected from a reference pathway through KEGG orthologs, so not all of it need apply to this organism.
Class: Metabolism > Glycan biosynthesis and metabolism

Extracellular polysaccharides or exopolysaccharides (EPS) are diverse macromolecules synthesized by microorganisms and secreted into the surrounding environment. Major parts of biofilms for bacterial communities are formed by exopolysaccharides, such as colonic acid, alginate, Psl polysaccharide, poly-N-acetyl-glucosamine and vibrio polysaccharide. Other examples of EPSs include amylovoran and stewartan in plant-pathogenic bacteria, as well as industrially used xanthan.

## Genes
  BT9727_4880: glycosyl transferase, group 4 family [K02851; EC 2.7.8.33, 2.7.8.35]
  cysE (BT9727_0085): serine O-acetyltransferase [K00640; EC 2.3.1.30]
  cysE (BT9727_4948): serine acetyltransferase [K00640; EC 2.3.1.30]
